Pathway: Fructose and mannose metabolism - Methanothermus sociabilis JCM 10723
KEGG pathway msoc00051
Organism: Methanothermus sociabilis JCM 10723 (Prokaryotes > Archaea > Methanobacteriota > Methanobacteriales)
Genes are placed on KEGG's reference pathway by orthology. The organism may not use every step.
Only part of this genome's gene assignments is listed here.
Class: Metabolism > Carbohydrate metabolism

Reactions:
* D-Glyceraldehyde 3-phosphate <=> Glycerone phosphate (R01015, EC 5.3.1.1). Catalysed by triosephosphate isomerase (TIM): tpiA (JCM10723_11770).
